Organism: Balaenoptera acutorostrata. Proteins placed by automatic annotation (unreviewed entries).

Sub-pathway: glutathione from L-cysteine and L-glutamate
Step 1 of 2: glutamate--cysteine ligase (EC 6.3.2.2). Genes: GCLC (A0A384AI16)
  L-cysteine + L-glutamate + ATP = gamma-L-glutamyl-L-cysteine + ADP + phosphate + H(+) [RHEA:13285]
Step 2 of 2: glutathione synthase (EC 6.3.2.3). Genes: GSS (A0A384B0X8)
  gamma-L-glutamyl-L-cysteine + glycine + ATP = glutathione + ADP + phosphate + H(+) [RHEA:13557]

Not placed at a step:
Other members. Genes: GCLM (A0A383Z3G0)

Pathway: glutathione biosynthesis (sulfur metabolism) in Balaenoptera acutorostrata.
